Chorismate biosynthesis in Chitinophaga flava

Class: Metabolic intermediate biosynthesis. Proteins placed by automatic annotation (unreviewed entries).

Sub-pathway: chorismate from D-erythrose 4-phosphate and phosphoenolpyruvate
Step 3 of 7: 3-dehydroquinate dehydratase (EC 4.2.1.10). Genes: aroQ (DF182_05655, A0A365Y0Q6)
  3-dehydroquinate = 3-dehydroshikimate + H2O [RHEA:21096]
Step 5 of 7: shikimate kinase (EC 2.7.1.71). Genes: aroK (DF182_21875, A0A365XS42)
  shikimate + ATP = 3-phosphoshikimate + ADP + H(+) [RHEA:13121]
Step 6 of 7: 3-phosphoshikimate 1-carboxyvinyltransferase (EC 2.5.1.19). Genes: aroA (DF182_19260, A0A365XQS0)
  3-phosphoshikimate + phosphoenolpyruvate = 5-O-(1-carboxyvinyl)-3-phosphoshikimate + phosphate [RHEA:21256]
Step 7 of 7: chorismate synthase (EC 4.2.3.5). Genes: aroC (DF182_19265, A0A365XRF3)
  5-O-(1-carboxyvinyl)-3-phosphoshikimate = chorismate + phosphate [RHEA:21020]
